Protein modification > lipidation > glycophosphatidylinositol (GPI) anchor addition > GPI pre-assembly > mannosyltransferase-I complex
Zoysia japonica ssp. nagirizaki, MapMan bin assignment (PLAZA 5.0)

Identifier: 18.3.4.1.3
Parent bin: Protein modification > lipidation > glycophosphatidylinositol (GPI) anchor addition > GPI pre-assembly
Child terms with annotated genes: Protein modification > lipidation > glycophosphatidylinositol (GPI) anchor addition > GPI pre-assembly > mannosyltransferase-I complex > alpha-1,4-mannosyltransferase component PIG-M (1); Protein modification > lipidation > glycophosphatidylinositol (GPI) anchor addition > GPI pre-assembly > mannosyltransferase-I complex > stabilizing component PIG-X (1)

Protein modification > lipidation > glycophosphatidylinositol (GPI) anchor addition > GPI pre-assembly > mannosyltransferase-I complex > alpha-1,4-mannosyltransferase component PIG-M (1):
- Zjn_sc00041.1.g01520.1.sm.mkhc

Protein modification > lipidation > glycophosphatidylinositol (GPI) anchor addition > GPI pre-assembly > mannosyltransferase-I complex > stabilizing component PIG-X (1):
- Zjn_sc00088.1.g02220.1.am.mkhc
